# Glycerolipid metabolism - Modestobacter italicus
KEGG pathway mmar00561
Organism: Modestobacter italicus (Prokaryotes > Bacteria > Actinomycetota > Modestobacter)
The steps and any description are KEGG's general ones. This genome's genes are matched to them by orthology.
Class: Metabolism > Lipid metabolism

Acylglycerol degradation (module M00098, complete in this genome)
Step 1: Triacylglycerol => 1,2-Diacyl-sn-glycerol. Triacylglycerol + H2O <=> 1,2-Diacyl-sn-glycerol + Fatty acid (R02250, EC 3.1.1.3). Catalysed by triacylglycerol lipase: MODMU_4837, estB (MODMU_3491).
Step 2: 1,2-Diacyl-sn-glycerol => 1-Acylglycerol. 1,2-Diacyl-sn-glycerol + H2O <=> 1-Acylglycerol + Fatty acid (R02687, EC 3.1.1.3). Catalysed by triacylglycerol lipase: MODMU_4837, estB.
Step 3: 1-Acylglycerol => Glycerol. 1-Acylglycerol + H2O <=> Glycerol + Fatty acid (R01351, EC 3.1.1.23). Catalysed by acylglycerol lipase: MODMU_2326.

Further reactions
- 1-Acyl-sn-glycerol 3-phosphate => Phosphatidate. Phosphatidate + CoA <=> 1-Acyl-sn-glycerol 3-phosphate + Acyl-CoA (R02241, EC 2.3.1.51). Catalysed by 1-acyl-sn-glycerol-3-phosphate acyltransferase: plsC (MODMU_0639), plsC (MODMU_3513), plsC (MODMU_4456), MODMU_2640.
- 1,2-Diacyl-sn-glycerol => Triacylglycerol. Triacylglycerol + CoA <=> 1,2-Diacyl-sn-glycerol + Acyl-CoA (R02251, EC 2.3.1.20). Catalysed by wax synthase / diacylglycerol O-acyltransferase: MODMU_4673.
- sn-Glycerol 3-phosphate => Glycerol. sn-Glycerol 3-phosphate + H2O <=> Glycerol + Orthophosphate (R00841, EC 3.1.3.21). Catalysed by glycerol-1-phosphatase: MODMU_3190.
- Glycerol => sn-Glycerol 3-phosphate. ATP + Glycerol <=> ADP + sn-Glycerol 3-phosphate (R00847, EC 2.7.1.30). Catalysed by glycerol kinase: glpK (MODMU_5537), glpK (MODMU_5539).
- 1,2-Diacyl-sn-glycerol => Phosphatidate. ATP + 1,2-Diacyl-sn-glycerol <=> ADP + Phosphatidate (R02240, EC 2.7.1.107). Catalysed by diacylglycerol kinase (ATP): MODMU_2614.
- Glycerone => Glycerone phosphate. Phosphoenolpyruvate + Glycerone <=> Pyruvate + Glycerone phosphate (R01012, EC 2.7.1.121). Catalysed by phosphoenolpyruvate---glycerone phosphotransferase subunit DhaK: dhaK (MODMU_5201); phosphoenolpyruvate---glycerone phosphotransferase subunit DhaL: dhaL (MODMU_5202); phosphoenolpyruvate---glycerone phosphotransferase subunit DhaM: dhaM (MODMU_5203).
- D-Glyceraldehyde <=> D-Glycerate. D-Glyceraldehyde + NAD+ + H2O <=> D-Glycerate + NADH + H+ (R01752, EC 1.2.1.3). Catalysed by aldehyde dehydrogenase (NAD+): MODMU_2923, ald (MODMU_4802).
- D-Glycerate => 2-Phospho-D-glycerate. D-Glycerate + ATP <=> 2-Phospho-D-glycerate + ADP (R08572, EC 2.7.1.165). Catalysed by glycerate 2-kinase: glxK (MODMU_0063).
- Glycerol <=> D-Glyceraldehyde. Glycerol + NADP+ <=> D-Glyceraldehyde + NADPH + H+ (R01041, EC 1.1.1.2). Catalysed by alcohol dehydrogenase (NADP+): MODMU_5421, MODMU_2444, CAD (MODMU_0281).

Modules complete in this genome
- Acylglycerol degradation (M00098)
